# Protein biosynthesis > ribosome biogenesis > large ribosomal subunit (LSU) > LSU proteome > component RPL19

Organism: Olea europaea
Source: MapMan bin assignment (PLAZA 5.0)

Genes assigned to this bin (6):
Oeu008341.1 Oeu015976.2 Oeu017667.4 Oeu026272.1 Oeu048318.2 Oeu054111.1

Identifier: 17.1.2.1.20
Parent bin: Protein biosynthesis > ribosome biogenesis > large ribosomal subunit (LSU) > LSU proteome
